MapMan bin: Protein homeostasis > ubiquitin-proteasome system > 26S proteasome > 20S core particle > alpha-type components > component alpha type-2
Species: Musa acuminata
Database: MapMan bin assignment (PLAZA 5.0)
Identifier: 19.2.5.1.1.2
Parent bin: Protein homeostasis > ubiquitin-proteasome system > 26S proteasome > 20S core particle > alpha-type components

Genes assigned to this bin (2):
- Ma05_g21730
- Ma08_g13280
